A KEGG organism pathway
Organism: Oleidesulfovibrio alaskensis (Prokaryotes > Bacteria > Thermodesulfobacteriota > Oleidesulfovibrio)
Projected from a reference pathway through KEGG orthologs, so not all of it need apply to this organism.

Reactions:
  L-Tyrosine => L-Tyrosyl-tRNA(Tyr). ATP + L-Tyrosine + tRNA(Tyr) <=> AMP + Diphosphate + L-Tyrosyl-tRNA(Tyr) (R02918, EC 6.1.1.1). Catalysed by tyrosyl-tRNA synthetase: Dde_0228.
  L-Alanine => L-Alanyl-tRNA. ATP + L-Alanine + tRNA(Ala) <=> AMP + Diphosphate + L-Alanyl-tRNA (R03038, EC 6.1.1.7). Catalysed by alanyl-tRNA synthetase: Dde_2374.
  L-Arginine => L-Arginyl-tRNA(Arg). ATP + L-Arginine + tRNA(Arg) <=> AMP + Diphosphate + L-Arginyl-tRNA(Arg) (R03646, EC 6.1.1.19). Catalysed by arginyl-tRNA synthetase: Dde_2295.
  L-Asparagine => L-Asparaginyl-tRNA(Asn). ATP + L-Asparagine + tRNA(Asn) <=> AMP + Diphosphate + L-Asparaginyl-tRNA(Asn) (R03648, EC 6.1.1.22). Catalysed by asparaginyl-tRNA synthetase: Dde_0099.
  L-Asparaginyl-tRNA(Asn) => L-Aspartyl-tRNA(Asn). L-Asparaginyl-tRNA(Asn) + L-Glutamate + Orthophosphate + ADP <=> L-Aspartyl-tRNA(Asn) + L-Glutamine + ATP + H2O (R04212, EC 6.3.5.6). Catalysed by aspartyl-tRNA(Asn)/glutamyl-tRNA(Gln) amidotransferase subunit A: Dde_1020; aspartyl-tRNA(Asn)/glutamyl-tRNA(Gln) amidotransferase subunit B: Dde_2615; aspartyl-tRNA(Asn)/glutamyl-tRNA(Gln) amidotransferase subunit C: Dde_1021.
  L-Cysteine => L-Cysteinyl-tRNA(Cys). ATP + L-Cysteine + tRNA(Cys) <=> AMP + Diphosphate + L-Cysteinyl-tRNA(Cys) (R03650, EC 6.1.1.16). Catalysed by cysteinyl-tRNA synthetase: Dde_2121.
  L-Glutamine => Glutaminyl-tRNA. ATP + L-Glutamine + tRNA(Gln) <=> AMP + Diphosphate + Glutaminyl-tRNA (R03652, EC 6.1.1.18). Catalysed by glutaminyl-tRNA synthetase: Dde_0626.
  Glutaminyl-tRNA => L-Glutamyl-tRNA(Gln). Glutaminyl-tRNA + L-Glutamate + Orthophosphate + ADP <=> L-Glutamyl-tRNA(Gln) + L-Glutamine + ATP + H2O (R03905, EC 6.3.5.7). Catalysed by aspartyl-tRNA(Asn)/glutamyl-tRNA(Gln) amidotransferase subunit A: Dde_1020; aspartyl-tRNA(Asn)/glutamyl-tRNA(Gln) amidotransferase subunit B: Dde_2615; aspartyl-tRNA(Asn)/glutamyl-tRNA(Gln) amidotransferase subunit C: Dde_1021.
  Glycine => Glycyl-tRNA(Gly). ATP + Glycine + tRNA(Gly) <=> AMP + Diphosphate + Glycyl-tRNA(Gly) (R03654, EC 6.1.1.14). Catalysed by glycyl-tRNA synthetase alpha chain: Dde_2034; glycyl-tRNA synthetase beta chain: Dde_2033.
  L-Histidine => L-Histidyl-tRNA(His). ATP + L-Histidine + tRNA(His) <=> AMP + Diphosphate + L-Histidyl-tRNA(His) (R03655, EC 6.1.1.21). Catalysed by histidyl-tRNA synthetase: Dde_0011.
  L-Isoleucine => L-Isoleucyl-tRNA(Ile). ATP + L-Isoleucine + tRNA(Ile) <=> AMP + Diphosphate + L-Isoleucyl-tRNA(Ile) (R03656, EC 6.1.1.5). Catalysed by isoleucyl-tRNA synthetase: Dde_2142.
  L-Leucine => L-Leucyl-tRNA. ATP + L-Leucine + tRNA(Leu) <=> AMP + Diphosphate + L-Leucyl-tRNA (R03657, EC 6.1.1.4). Catalysed by leucyl-tRNA synthetase: Dde_2439.
  L-Lysine => L-Lysyl-tRNA. ATP + L-Lysine + tRNA(Lys) <=> AMP + Diphosphate + L-Lysyl-tRNA (R03658, EC 6.1.1.6). Catalysed by lysyl-tRNA synthetase, class II: Dde_1365.
  L-Methionine => L-Methionyl-tRNA. ATP + L-Methionine + tRNA(Met) <=> AMP + Diphosphate + L-Methionyl-tRNA (R03659, EC 6.1.1.10). Catalysed by methionyl-tRNA synthetase: Dde_1594.
  L-Methionyl-tRNA + 10-Formyltetrahydrofolate <=> Tetrahydrofolate + N-Formylmethionyl-tRNA (R03940, EC 2.1.2.9). Catalysed by methionyl-tRNA formyltransferase: Dde_0014, Dde_1225, Dde_3397.
  L-Phenylalanine => L-Phenylalanyl-tRNA(Phe). ATP + L-Phenylalanine + tRNA(Phe) <=> AMP + Diphosphate + L-Phenylalanyl-tRNA(Phe) (R03660, EC 6.1.1.20). Catalysed by phenylalanyl-tRNA synthetase alpha chain: Dde_2635; phenylalanyl-tRNA synthetase beta chain: Dde_2634.
  L-Proline => L-Prolyl-tRNA(Pro). ATP + L-Proline + tRNA(Pro) <=> AMP + Diphosphate + L-Prolyl-tRNA(Pro) (R03661, EC 6.1.1.15). Catalysed by prolyl-tRNA synthetase: Dde_2206.
  L-Serine => L-Seryl-tRNA(Ser). ATP + L-Serine + tRNA(Ser) <=> AMP + Diphosphate + L-Seryl-tRNA(Ser) (R03662, EC 6.1.1.11). Catalysed by seryl-tRNA synthetase: Dde_0196.
  L-Threonine => L-Threonyl-tRNA(Thr). ATP + L-Threonine + tRNA(Thr) <=> AMP + Diphosphate + L-Threonyl-tRNA(Thr) (R03663, EC 6.1.1.3). Catalysed by threonyl-tRNA synthetase: Dde_2639.
  L-Tryptophan => L-Tryptophanyl-tRNA(Trp). ATP + L-Tryptophan + tRNA(Trp) <=> AMP + Diphosphate + L-Tryptophanyl-tRNA(Trp) (R03664, EC 6.1.1.2). Catalysed by tryptophanyl-tRNA synthetase: Dde_3607.
  L-Valine => L-Valyl-tRNA(Val). ATP + L-Valine + tRNA(Val) <=> AMP + Diphosphate + L-Valyl-tRNA(Val) (R03665, EC 6.1.1.9). Catalysed by valyl-tRNA synthetase: Dde_2839.
  L-Aspartate => L-Aspartyl-tRNA(Asp). tRNA(Asp) + L-Aspartate + ATP <=> L-Aspartyl-tRNA(Asp) + Diphosphate + AMP (R05577, EC 6.1.1.12). Catalysed by aspartyl-tRNA synthetase: Dde_0012.
  L-Glutamate => L-Glutamyl-tRNA(Glu). tRNA(Glu) + L-Glutamate + ATP <=> L-Glutamyl-tRNA(Glu) + Diphosphate + AMP (R05578, EC 6.1.1.17). Catalysed by glutamyl-tRNA synthetase: Dde_2004, Dde_2648.
  L-Serine => L-Seryl-tRNA(Sec). ATP + L-Serine + tRNA(Sec) <=> AMP + Diphosphate + L-Seryl-tRNA(Sec) (R08218, EC 6.1.1.11). Catalysed by seryl-tRNA synthetase: Dde_0196.
  L-Seryl-tRNA(Sec) => L-Selenocysteinyl-tRNA(Sec). L-Seryl-tRNA(Sec) + Selenophosphoric acid <=> L-Selenocysteinyl-tRNA(Sec) + Orthophosphate (R08219, EC 2.9.1.1). Catalysed by L-seryl-tRNA(Ser) seleniumtransferase: Dde_3059.

Other genes on the map:
  Dde_R0071: tRNA-Ala [K14218]
  Dde_R0081: tRNA-Ala [K14218]
  Dde_R0003: tRNA-Ala [K14218]
  Dde_R0077: tRNA-Ala [K14218]
  Dde_R0054: tRNA-Ala [K14218]
  Dde_R0022: tRNA-Ala [K14218]
  Dde_R0067: tRNA-Arg [K14219]
  Dde_R0006: tRNA-Arg [K14219]
  Dde_R0042: tRNA-Arg [K14219]
  Dde_R0035: tRNA-Arg [K14219]
  Dde_R0036: tRNA-Arg [K14219]
  Dde_R0037: tRNA-Arg [K14219]
  Dde_R0027: tRNA-Asn [K14220]
  Dde_R0028: tRNA-Asn [K14220]
  Dde_R0064: tRNA-Asp [K14221]
  Dde_R0066: tRNA-Asp [K14221]
  Dde_R0047: tRNA-Cys [K14222]
  Dde_R0010: tRNA-Gln [K14223]
  Dde_R0043: tRNA-Gln [K14223]
  Dde_R0009: tRNA-Glu [K14224]
  Dde_R0068: tRNA-Glu [K14224]
  Dde_R0012: tRNA-Glu [K14224]
  Dde_R0046: tRNA-Gly [K14225]
  Dde_R0050: tRNA-Gly [K14225]
  Dde_R0048: tRNA-Gly [K14225]
  Dde_R0049: tRNA-Gly [K14225]
  Dde_R0061: tRNA-Gly [K14225]
  Dde_R0008: tRNA-His [K14226]
  Dde_R0002: tRNA-Ile [K14227]
  Dde_R0021: tRNA-Ile [K14227]
  Dde_R0055: tRNA-Ile [K14227]
  Dde_R0078: tRNA-Ile [K14227]
  Dde_R0014: tRNA-Leu [K14228]
  Dde_R0041: tRNA-Leu [K14228]
  Dde_R0045: tRNA-Leu [K14228]
  Dde_R0051: tRNA-Leu [K14228]
  Dde_R0074: tRNA-Leu [K14228]
  Dde_R0013: tRNA-Leu [K14228]
  Dde_R0072: tRNA-Leu [K14228]
  Dde_R0007: tRNA-Lys [K14229]
  Dde_R0025: tRNA-Lys [K14229]
  Dde_R0026: tRNA-Lys [K14229]
  Dde_R0044: tRNA-Met [K14230]
  Dde_R0039: tRNA-Met [K14230]
  Dde_R0040: tRNA-Met [K14230]
  Dde_R0031: tRNA-Met [K14230]
  Dde_R0080: tRNA-Met [K14230]
  Dde_R0073: tRNA-Phe [K14231]
  Dde_R0069: tRNA-Pro [K14232]
  Dde_R0030: tRNA-Pro [K14232]
  Dde_R0032: tRNA-Pro [K14232]
  Dde_R0018: tRNA-Ser [K14233]
  Dde_R0058: tRNA-Ser [K14233]
  Dde_R0034: tRNA-Ser [K14233]
  Dde_R0015: tRNA-Ser [K14233]
  Dde_R0017: tRNA-Ser [K14233]
  Dde_R0019: tRNA-Thr [K14234]
  Dde_R0070: tRNA-Thr [K14234]
  Dde_R0059: tRNA-Thr [K14234]
  Dde_R0062: tRNA-Thr [K14234]
  Dde_R0063: tRNA-Trp [K14235]
  Dde_R0060: tRNA-Tyr [K14236]
  Dde_R0057: tRNA-Val [K14237]
  Dde_R0065: tRNA-Val [K14237]
  Dde_R0011: tRNA-Val [K14237]
  Dde_R0029: tRNA-Sec [K14238]

This pathway is Aminoacyl-tRNA biosynthesis - Oleidesulfovibrio alaskensis.
KEGG pathway dde00970
Class: Genetic Information Processing > Translation
